# Glycolysis / Gluconeogenesis - Seohaeicola sp. tig00000074
KEGG pathway seoh00010
Organism: Seohaeicola sp. tig00000074 (Prokaryotes > Bacteria > Alphaproteobacteria > Seohaeicola)
The steps and any description are KEGG's general ones. This genome's genes are matched to them by orthology.
Only part of this genome's gene assignments is listed here.
Class: Metabolism > Carbohydrate metabolism

Glycolysis is the process of converting glucose into pyruvate and generating small amounts of ATP (energy) and NADH (reducing power). It is a central pathway that produces important precursor metabolites: six-carbon compounds of glucose-6P and fructose-6P and three-carbon compounds of glycerone-P, glyceraldehyde-3P, glycerate-3P, phosphoenolpyruvate, and pyruvate. Acetyl-CoA, another important precursor metabolite, is produced by oxidative decarboxylation of pyruvate. When the enzyme genes of this pathway are examined in completely sequenced genomes, the reaction steps of three-carbon compounds from glycerone-P to pyruvate form a conserved core module, which is found in almost all organisms and which sometimes contains operon structures in bacterial genomes. Gluconeogenesis is a synthesis pathway of glucose from noncarbohydrate precursors. It is essentially a reversal of glycolysis with minor variations of alternative paths.

Glycolysis, core module involving three-carbon compounds (module M00002, complete in this genome):
Step 1: Glycerone phosphate <=> D-Glyceraldehyde 3-phosphate. D-Glyceraldehyde 3-phosphate <=> Glycerone phosphate (R01015, EC 5.3.1.1). Catalysed by triosephosphate isomerase (TIM): tpiA (ACMUJL_19425).
Step 2: D-Glyceraldehyde 3-phosphate <=> 3-Phospho-D-glyceroyl phosphate. D-Glyceraldehyde 3-phosphate + Orthophosphate + NAD+ <=> 3-Phospho-D-glyceroyl phosphate + NADH + H+ (R01061, EC 1.2.1.12). Catalysed by glyceraldehyde 3-phosphate dehydrogenase (phosphorylating): gap (ACMUJL_02550).
Step 3: 3-Phospho-D-glyceroyl phosphate <=> 3-Phospho-D-glycerate. Reaction R01512.
Step 4: 3-Phospho-D-glycerate <=> 2-Phospho-D-glycerate. 2-Phospho-D-glycerate <=> 3-Phospho-D-glycerate (R01518, EC 5.4.2.12). Catalysed by 2,3-bisphosphoglycerate-independent phosphoglycerate mutase: gpmI (ACMUJL_13450).
Step 5: 2-Phospho-D-glycerate <=> Phosphoenolpyruvate. 2-Phospho-D-glycerate <=> Phosphoenolpyruvate + H2O (R00658, EC 4.2.1.11). Catalysed by enolase 1/2/3: eno (ACMUJL_02200).
Step 6: Phosphoenolpyruvate => Pyruvate. ATP + Pyruvate <=> ADP + Phosphoenolpyruvate (R00200, EC 2.7.1.40). Catalysed by pyruvate kinase: pyk (ACMUJL_09410).

Pyruvate oxidation, pyruvate => acetyl-CoA (module M00307, complete in this genome):
Step 1: Pyruvate + Thiamin diphosphate => 2-(alpha-Hydroxyethyl)thiamine diphosphate. Pyruvate + Thiamin diphosphate <=> 2-(alpha-Hydroxyethyl)thiamine diphosphate + CO2 (R00014, EC 1.2.4.1). Catalysed by pyruvate dehydrogenase E1 component subunit alpha: pdhA (ACMUJL_02750); pyruvate dehydrogenase E1 component subunit beta: ACMUJL_02755.
Step 2: 2-(alpha-Hydroxyethyl)thiamine diphosphate + Enzyme N6-(lipoyl)lysine <=> [Dihydrolipoyllysine-residue acetyltransferase] S-acetyldihydrolipoyllysine + Thiamin diphosphate (R03270, EC 1.2.4.1). Catalysed by pyruvate dehydrogenase E1 component subunit alpha: pdhA; pyruvate dehydrogenase E1 component subunit beta: ACMUJL_02755.
Step 3: [Dihydrolipoyllysine-residue acetyltransferase] S-acetyldihydrolipoyllysine <=> Acetyl-CoA + Enzyme N6-(dihydrolipoyl)lysine. Acetyl-CoA + Enzyme N6-(dihydrolipoyl)lysine <=> CoA + [Dihydrolipoyllysine-residue acetyltransferase] S-acetyldihydrolipoyllysine (R02569, EC 2.3.1.12). Catalysed by pyruvate dehydrogenase E2 component (dihydrolipoyllysine-residue acetyltransferase): ACMUJL_02760.
- Alternative to steps 1-3: Pyruvate => Acetyl-CoA. Pyruvate + CoA + NAD+ <=> Acetyl-CoA + CO2 + NADH + H+ (R00209, EC 1.2.1.104). Catalysed by pyruvate dehydrogenase E1 component subunit alpha: pdhA; pyruvate dehydrogenase E1 component subunit beta: ACMUJL_02755; dihydrolipoyl dehydrogenase: lpdA (ACMUJL_02635), lpdA (ACMUJL_14900); pyruvate dehydrogenase E2 component (dihydrolipoyllysine-residue acetyltransferase): ACMUJL_02760.
Step 4: Enzyme N6-(dihydrolipoyl)lysine <=> Enzyme N6-(lipoyl)lysine. Enzyme N6-(dihydrolipoyl)lysine + NAD+ <=> Enzyme N6-(lipoyl)lysine + NADH + H+ (R07618, EC 1.8.1.4). Catalysed by dihydrolipoyl dehydrogenase: lpdA.

Glycolysis (Embden-Meyerhof pathway), glucose => pyruvate (module M00001, partly present):
Step 1: alpha-D-Glucose => alpha-D-Glucose 6-phosphate. Reaction R01786 or R02189 or R09085.
Step 2: alpha-D-Glucose 6-phosphate <=> D-Fructose 6-phosphate (R13199, EC 5.3.1.9). Catalysed by glucose-6-phosphate isomerase: pgi (ACMUJL_02215).
Step 3: D-Fructose 6-phosphate => D-Fructose 1,6-bisphosphate. Reaction R00756 or R05805.
Step 4: D-Fructose 1,6-bisphosphate <=> Glycerone phosphate + D-Glyceraldehyde 3-phosphate (R01068, EC 4.1.2.13). Catalysed by fructose-bisphosphate aldolase, class II: fba (ACMUJL_09765).
Step 5: Glycerone phosphate <=> D-Glyceraldehyde 3-phosphate. Reaction R01015 (tpiA), as in step 1 of module M00002.
Step 6: D-Glyceraldehyde 3-phosphate <=> 3-Phospho-D-glyceroyl phosphate. Reaction R01061 (gap), as in step 2 of module M00002.
Step 7: 3-Phospho-D-glyceroyl phosphate <=> 3-Phospho-D-glycerate. Reaction R01512.
Step 8: 3-Phospho-D-glycerate <=> 2-Phospho-D-glycerate. Reaction R01518 (gpmI), as in step 4 of module M00002.
Step 9: 2-Phospho-D-glycerate <=> Phosphoenolpyruvate. Reaction R00658 (eno), as in step 5 of module M00002.
Step 10: Phosphoenolpyruvate => Pyruvate. Reaction R00200 (pyk), as in step 6 of module M00002.

Further reactions:
- alpha-D-Glucose 6-phosphate <=> beta-D-Glucose 6-phosphate (R02739, EC 5.3.1.9). Catalysed by glucose-6-phosphate isomerase: pgi.
- alpha-D-Glucose 6-phosphate <=> beta-D-Fructose 6-phosphate (R02740, EC 5.3.1.9). Catalysed by glucose-6-phosphate isomerase: pgi.
- Pyruvate <=> Phosphoenolpyruvate. ATP + Pyruvate + Orthophosphate <=> AMP + Phosphoenolpyruvate + Diphosphate (R00206, EC 2.7.9.1). Catalysed by pyruvate, orthophosphate dikinase: ppdK (ACMUJL_03740).

Modules complete in this genome:
- Glycolysis, core module involving three-carbon compounds (M00002)
- Gluconeogenesis, oxaloacetate => fructose-6P (M00003)
- Pyruvate oxidation, pyruvate => acetyl-CoA (M00307)
